Lipoprotein biosynthesis (N-acyl transfer) in Psychrobacter phenylpyruvicus

Class: Protein modification. Proteins placed by automatic annotation (unreviewed entries).

Member: apolipoprotein N-acyltransferase (EC 2.3.1.269). Genes: lnt_3 (NCTC10526_02536, A0A379LQ05)
  N-terminal S-1,2-diacyl-sn-glyceryl-L-cysteinyl-[lipoprotein] + a glycerophospholipid = N-acyl-S-1,2-diacyl-sn-glyceryl-L-cysteinyl-[lipoprotein] + a 2-acyl-sn-glycero-3-phospholipid + H(+) [RHEA:48228]
